# Protein translocation > chloroplast > inner envelope TIC translocation system

Organism: Miscanthus sinensis
Source: MapMan bin assignment (PLAZA 5.0)

Protein translocation > chloroplast > inner envelope TIC translocation system > TIC-20 complex (2):
- Misin04G325700
- Misin03G321900

Protein translocation > chloroplast > inner envelope TIC translocation system > translocation channel (Tic110) (2):
- Misin01G190900
- Misin02G185200

Protein translocation > chloroplast > inner envelope TIC translocation system > co-chaperone (Tic40) (2):
Misin11G086100 Misin12G087200

Protein translocation > chloroplast > inner envelope TIC translocation system > AAA-ATPase motor complex (4):
- Misin13G113800
- Misin03G345600
- Misin07G302700
- Misin11G105200

Protein translocation > chloroplast > inner envelope TIC translocation system > redox regulon complex (4):
- Misin04G002900
- Misin03G117300
- Misin03G037000
- Misin08G322100

Protein translocation > chloroplast > inner envelope TIC translocation system > regulatory factor (Tic22) (4):
Misin03G095400, Misin04G106100, Misin18G091800, Misin19G089400

Protein translocation > chloroplast > inner envelope TIC translocation system > TOC-TIC interconnecting protein (Tic236) (2):
Misin05G063400, Misin06G036900

Identifier: 23.1.3
Parent bin: Protein translocation > chloroplast
Child terms with annotated genes: Protein translocation > chloroplast > inner envelope TIC translocation system > TIC-20 complex (2); Protein translocation > chloroplast > inner envelope TIC translocation system > translocation channel (Tic110) (2); Protein translocation > chloroplast > inner envelope TIC translocation system > co-chaperone (Tic40) (2); Protein translocation > chloroplast > inner envelope TIC translocation system > AAA-ATPase motor complex (4); Protein translocation > chloroplast > inner envelope TIC translocation system > redox regulon complex (4); Protein translocation > chloroplast > inner envelope TIC translocation system > regulatory factor (Tic22) (4); Protein translocation > chloroplast > inner envelope TIC translocation system > TOC-TIC interconnecting protein (Tic236) (2)
